Organism: Zea mays
Source: MapMan bin assignment (MapMan store resource 537)

Genes assigned to this bin (2):
- LOC100274077 (uncharacterized LOC100274077)
- LOC103626301 (D-xylose-proton symporter-like 2)

MapMan bin: Solute transport > carrier-mediated transport > MFS superfamily > SP family > hexose transporter (VGT)
Identifier: 24.2.2.1.2
Parent bin: Solute transport > carrier-mediated transport > MFS superfamily > SP family
